Organism: Olea europaea
Source: MapMan bin assignment (PLAZA 5.0)

Component BRCA2 (2):
Oeu026978.1, Oeu027330.4

Component BRCC36 (3):
Oeu014842.2, Oeu052283.1, Oeu063802.2

Component BRCC45 (1):
Oeu014179.1

Component RAD51 (1):
Oeu004804.1

Component NBA1 (2):
Oeu036349.1, Oeu057690.3

MapMan bin: DNA damage response > homologous recombination repair (HR) > BRCC DNA-damage response complex
Identifier: 14.3.2
Parent bin: DNA damage response > homologous recombination repair (HR)
Child terms with annotated genes: DNA damage response > homologous recombination repair (HR) > BRCC DNA-damage response complex > component BRCA2 (2); DNA damage response > homologous recombination repair (HR) > BRCC DNA-damage response complex > component BRCC36 (3); DNA damage response > homologous recombination repair (HR) > BRCC DNA-damage response complex > component BRCC45 (1); DNA damage response > homologous recombination repair (HR) > BRCC DNA-damage response complex > component RAD51 (1); DNA damage response > homologous recombination repair (HR) > BRCC DNA-damage response complex > component NBA1 (2)
